Organism: Mus musculus (translated from human by orthology)
Evidence: text mining, prediction, high-throughput screens or automatic expansion of pathway diagrams; not curated as such by hand

Text-mined or predicted regulation:
- Transcription factors without a cited paper, each regulates transcription of [this gene product]: Ctcf [PAZAR, DoRothEA confidence D]

Target: Lrit1
Identifier: Q8K099
Protein name: Leucine-rich repeat, immunoglobulin-like domain and transmembrane domain-containing protein 1